Pyrimidine biosynthesis in Pelolinea submarina MO-CFX1

Genome GCF_003966975.1 (Chloroflexota); 9 of 10 orthologous groups present.

- PyrB, Asparta (COG0540; Hte carbamoyltransferase, catalytic subunit): Pelsub_RS11330 (WP_116223628.1, 317 aa), Pelsub_RS12350 (WP_116223438.1, 331 aa)
- AllB, Dihydroorotase (COG0044; EC 3.5.2.3): Pelsub_RS08555 (WP_116224147.1, 459 aa), Pelsub_RS09785 (WP_116223922.1, 446 aa), Pelsub_RS11275 (WP_116223639.1, 472 aa), Pelsub_RS15955 (WP_269778331.1, 356 aa)
- PyrD, Dihydroorotate dehydrogenase (COG0167; EC 1.3.5.2): Pelsub_RS03530 (WP_116225905.1, 333 aa), Pelsub_RS12340 (WP_116223440.1, 311 aa)
- PyrE, Orotate phosphoribosyltransferase (COG0461; EC 2.4.2.10): Pelsub_RS12345 (WP_116223439.1, 465 aa)
- PyrF, Orotidine-5'-phosphate decarboxylase (COG0284; EC 4.1.1.23): Pelsub_RS12345 (WP_116223439.1, 465 aa)
- Adk, Adenylate kinase (COG0563; EC 2.7.4.3): Pelsub_RS12730 (WP_116223367.1, 221 aa)
- PyrH, Uridylate kinase (COG0528; EC 2.7.4.22): Pelsub_RS00410 (WP_116225105.1, 238 aa)
- Ndk, Nucleoside diphosphate kinase (COG0105; EC 2.7.4.6): Pelsub_RS08765 (WP_116224110.1, 154 aa)
- PyrG, CTP synthase (UTP-ammonia lyase) (COG0504; EC 6.3.4.2): Pelsub_RS07970 (WP_116224254.1, 551 aa)
Not found in this genome: PyrC (COG0418)
